DNA replication in Ameyamaea chiangmaiensis

Class: Genetic information processing. Proteins placed by automatic annotation (unreviewed entries).

Member: ribonucleoside-diphosphate reductase (EC 1.17.4.1). Genes: HUK82_04660 (A0A850P7E4), HUK82_04665 (A0A850PAZ6)
  a 2'-deoxyribonucleoside 5'-diphosphate + [thioredoxin]-disulfide + H2O = a ribonucleoside 5'-diphosphate + [thioredoxin]-dithiol [RHEA:23252]
